MapMan bin: 25 > 5 > 2 > 3
Species: Solanum tuberosum
Database: MapMan bin assignment (Mercator4 v7, UniTato)
Identifier: 25.5.2.3
Parent bin: 25 > 5 > 2

Genes assigned to this bin (5):
- Soltu.DM.07G002440
- Soltu.DM.02G010180
- Soltu.DM.03G009880
- Soltu.DM.07G002460
- Soltu.DM.06G031760
